A KEGG organism pathway
Organism: Abyssogena phaseoliformis symbiont (Prokaryotes > Bacteria > other Gammaproteobacteria > unclassified Gammaproteobacteria)
Projected from a reference pathway through KEGG orthologs, so not all of it need apply to this organism.

## Interactions and regulation (reference wiring, genes placed by orthology)
  Key: -> activation, -| inhibition, => induced expression, =| repressed expression, --- binding, -+- dissociation, ..> indirect effect, -/- lost interaction, ... state change.
  beta-Lactam antibiotics -| mrdA; ftsI
  beta-Lactam antibiotics -> ampG (indirect effect)
  ampG -> nagZ (indirect effect)

## Genes
  ampG (CVPH_0261): MFS transporter, PAT family, beta-lactamase induction signal transducer AmpG [K08218]
  nagZ (CVPH_0262): beta-N-acetylhexosaminidase [K01207; EC 3.2.1.52]
  mrdA (CVPH_0966): penicillin-binding protein 2 [K05515; EC 3.4.16.4]
  ftsI (CVPH_0233): cell division protein FtsI [K03587; EC 3.4.16.4]

The pathway described above: beta-Lactam resistance - Abyssogena phaseoliformis symbiont
KEGG pathway aphf01501
Class: Human Diseases > Drug resistance: antimicrobial
